Organism: Citrus clementina
Source: MapMan bin assignment (PLAZA 5.0)

Genes assigned to this bin (1):
- LOC18035110 (diaminopimelate decarboxylase 2, chloroplastic)

MapMan bin: Amino acid metabolism > biosynthesis > aspartate family > aspartate-derived amino acids > lysine > diaminopimelate decarboxylase
Identifier: 4.1.2.2.3.5
Parent bin: Amino acid metabolism > biosynthesis > aspartate family > aspartate-derived amino acids > lysine
